D-alanine biosynthesis in Marinomonas rhizomae

Class: Amino-acid biosynthesis. Proteins placed by automatic annotation (unreviewed entries).

Sub-pathway: D-alanine from L-alanine
Step 1 of 1: alanine racemase (EC 5.1.1.1). Genes: DFP80_11212 (A0A366IYS4)
  L-alanine = D-alanine [RHEA:20249]
